Gut microbiome atlas model msp_1839: Aminoacyl-tRNA biosynthesis
Organism: unclassified Muribaculaceae (metagenomic species pangenome msp_1839)
18 reactions.
The model file names no subsystems; reactions are grouped by the subsystem or pathway that their identifiers have in BiGG, VMH, KEGG or MetaCyc, so a group may be only a fragment of its pathway.

1. L-Tyrosine:tRNA(Tyr) ligase (AMP-forming) (rxn06280), EC 6.1.1.1
   ATP + H+ + L-Tyrosine + tRNA(Tyr) → PPi + AMP + L-Tyrosyl-tRNA(Tyr)  (cytosol)

2. L-Alanine:tRNA(Ala) ligase (AMP-forming) (rxn06300), EC 6.1.1.7
   ATP + L-Alanine + H+ + tRNA(Ala) → PPi + AMP + L-Alanyl-tRNA  (cytosol)

3. L-Arginine:tRNA(Arg) ligase (AMP-forming) (rxn06432), EC 6.1.1.19
   ATP + L-Arginine + H+ + tRNA(Arg) → PPi + AMP + L-Arginyl-tRNA  (cytosol)

4. L-Asparagine:tRNA(Asn) ligase (AMP-forming) (rxn06434), EC 6.1.1.22
   ATP + H+ + L-Asparagine + tRNA(Asn) → PPi + AMP + Asn-tRNA(Asn)  (cytosol)

5. L-Cysteine:tRNA(Cys) ligase (AMP-forming) (rxn06435), EC 6.1.1.16
   ATP + H+ + L-Cysteine + tRNA(Cys) → PPi + AMP + L-Cysteinyl-tRNA(Cys)  (cytosol)

6. L-Glutamine:tRNA(Gln) ligase (AMP-forming) (rxn06437), EC 6.1.1.18
   ATP + L-Glutamine + H+ + tRNA(Gln) → PPi + AMP + Gln-tRNA(Gln)  (cytosol)

7. Glycine:tRNA(Gly) ligase (AMP-forming) (rxn06438), EC 6.1.1.14
   ATP + Glycine + H+ + tRNA(Gly) → PPi + AMP + Glycyl-tRNA(Gly)  (cytosol)

8. L-Histidine:tRNA(His) ligase (AMP-forming) (rxn06439), EC 6.1.1.21
   ATP + H+ + L-Histidine + tRNA(His) → PPi + AMP + L-Histidyl-tRNA(His)  (cytosol)

9. L-Isoleucine:tRNA(Ile) ligase (AMP-forming) (rxn06440), EC 6.1.1.5
   ATP + H+ + L-Isoleucine + tRNA(Ile) → PPi + AMP + L-Isoleucyl-tRNA(Ile)  (cytosol)

10. L-Leucine:tRNA(Leu) ligase (AMP-forming) (rxn06441), EC 6.1.1.4
   ATP + H+ + L-Leucine + tRNA(Leu) → PPi + AMP + L-Leucyl-tRNA  (cytosol)

11. L-Methionine:tRNAMet ligase (AMP-forming) (rxn06443), EC 6.1.1.10
   ATP + L-Methionine + H+ + tRNA(Met) → PPi + AMP + L-Methionyl-tRNA  (cytosol)

12. L-Phenylalanine:tRNA(Ala) ligase (AMP-forming) (rxn06444), EC 6.1.1.20
   ATP + L-Phenylalanine + H+ + tRNA(Phe) → PPi + AMP + L-Phenylalanyl-tRNA(Phe)  (cytosol)

13. L-Proline:tRNA(Pro) ligase (AMP-forming) (rxn06445), EC 6.1.1.15
   ATP + H+ + L-Proline + tRNA(Pro) → PPi + AMP + L-Prolyl-tRNA(Pro)  (cytosol)

14. L-Serine:tRNA(Ser) ligase (AMP-forming) (rxn06446), EC 6.1.1.11
   ATP + L-Serine + tRNA(Ser) → PPi + AMP + L-Seryl-tRNA(Ser)  (cytosol)

15. L-Threonine:tRNA(Thr) ligase (AMP-forming) (rxn06447), EC 6.1.1.3
   ATP + L-Threonine + tRNA(Thr) → PPi + AMP + L-Threonyl-tRNA(Thr)  (cytosol)

16. L-Tryptophan -tRNA(Trp) ligase (AMP-forming) (rxn06448), EC 6.1.1.2
   ATP + L-Tryptophan + H+ + tRNA(Trp) → PPi + AMP + L-Tryptophanyl-tRNA(Trp)  (cytosol)

17. L-Valine:tRNAVal ligase (AMP-forming) (rxn06449), EC 6.1.1.9
   ATP + H+ + L-Valine + tRNA(Val) → PPi + AMP + L-Valyl-tRNA(Val)  (cytosol)

18. L-Aspartate:tRNA(Asp) ligase (AMP-forming) (rxn06936), EC 6.1.1.12, 6.1.1.23
   ATP + L-Aspartate + H+ + tRNA(Asp) → PPi + AMP + L-Aspartyl-tRNA(Asp)  (cytosol)